A KEGG organism pathway
Organism: Streptomonospora nanhaiensis (Prokaryotes > Bacteria > Actinomycetota > Streptomonospora)
Genes are placed on KEGG's reference pathway by orthology. The organism may not use every step.

Reactions
* L-Asparaginyl-tRNA(Asn) => L-Aspartyl-tRNA(Asn). L-Asparaginyl-tRNA(Asn) + L-Glutamate + Orthophosphate + ADP <=> L-Aspartyl-tRNA(Asn) + L-Glutamine + ATP + H2O (R04212, EC 6.3.5.6). Catalysed by aspartyl-tRNA(Asn)/glutamyl-tRNA(Gln) amidotransferase subunit A: OUQ99_11895, gatA (OUQ99_26550), OUQ99_30730; aspartyl-tRNA(Asn)/glutamyl-tRNA(Gln) amidotransferase subunit B: gatB (OUQ99_26525); aspartyl-tRNA(Asn)/glutamyl-tRNA(Gln) amidotransferase subunit C: gatC (OUQ99_26555).
* Glutaminyl-tRNA => L-Glutamyl-tRNA(Gln). Glutaminyl-tRNA + L-Glutamate + Orthophosphate + ADP <=> L-Glutamyl-tRNA(Gln) + L-Glutamine + ATP + H2O (R03905, EC 6.3.5.7). Catalysed by aspartyl-tRNA(Asn)/glutamyl-tRNA(Gln) amidotransferase subunit A: OUQ99_11895, gatA, OUQ99_30730; aspartyl-tRNA(Asn)/glutamyl-tRNA(Gln) amidotransferase subunit B: gatB; aspartyl-tRNA(Asn)/glutamyl-tRNA(Gln) amidotransferase subunit C: gatC.
* L-Glutamate => L-Glutamyl-tRNA(Glu). tRNA(Glu) + L-Glutamate + ATP <=> L-Glutamyl-tRNA(Glu) + Diphosphate + AMP (R05578, EC 6.1.1.17). Catalysed by glutamyl-tRNA synthetase: gltX (OUQ99_18730), gltX (OUQ99_26445).

Other genes on the map
* OUQ99_00315: tRNA-Ala [K14218]
* OUQ99_03785: tRNA-Ala [K14218]
* OUQ99_07080: tRNA-Ala [K14218]
* OUQ99_07145: tRNA-Ala [K14218]
* OUQ99_07160: tRNA-Ala [K14218]
* OUQ99_03725: tRNA-Arg [K14219]
* OUQ99_06615: tRNA-Arg [K14219]
* OUQ99_25695: tRNA-Arg [K14219]
* OUQ99_30780: tRNA-Arg [K14219]
* OUQ99_23350: tRNA-Asn [K14220]
* OUQ99_23355: tRNA-Asn [K14220]
* OUQ99_29340: tRNA-Asp [K14221]
* OUQ99_29385: tRNA-Asp [K14221]
* OUQ99_07635: tRNA-Cys [K14222]
* OUQ99_07830: tRNA-Cys [K14222]
* OUQ99_26440: tRNA-Gln [K14223]
* OUQ99_26430: tRNA-Glu [K14224]
* OUQ99_26435: tRNA-Glu [K14224]
* OUQ99_29390: tRNA-Glu [K14224]
* OUQ99_06835: tRNA-Gly [K14225]
* OUQ99_07640: tRNA-Gly [K14225]
* OUQ99_07835: tRNA-Gly [K14225]
* OUQ99_07840: tRNA-Gly [K14225]
* OUQ99_29755: tRNA-Gly [K14225]
* OUQ99_24290: tRNA-His [K14226]
* OUQ99_00045: tRNA-Ile [K14227]
* OUQ99_00395: tRNA-Leu [K14228]
* OUQ99_22325: tRNA-Leu [K14228]
* OUQ99_25195: tRNA-Leu [K14228]
* OUQ99_26940: tRNA-Leu [K14228]
* OUQ99_28725: tRNA-Leu [K14228]
* OUQ99_24845: tRNA-Lys [K14229]
* OUQ99_24850: tRNA-Lys [K14229]
* OUQ99_29460: tRNA-Lys [K14229]
* OUQ99_05100: tRNA-Met [K14230]
* OUQ99_05105: tRNA-Met [K14230]
* OUQ99_23320: tRNA-Ile [K14230]
* OUQ99_27735: tRNA-Met [K14230]
* OUQ99_29380: tRNA-Phe [K14231]
* OUQ99_00615: tRNA-Pro [K14232]
* OUQ99_22010: tRNA-Pro [K14232]
* OUQ99_22145: tRNA-Pro [K14232]
* OUQ99_30410: tRNA-Ser [K14233]
* OUQ99_31085: tRNA-Ser [K14233]
* OUQ99_31160: tRNA-Ser [K14233]
* OUQ99_02605: tRNA-Thr [K14234]
* OUQ99_27740: tRNA-Thr [K14234]
* OUQ99_28675: tRNA-Thr [K14234]
* OUQ99_27695: tRNA-Trp [K14235]
* OUQ99_27790: tRNA-OTHER [K14236]
* OUQ99_27895: tRNA-Tyr [K14236]
* OUQ99_07630: tRNA-Val [K14237]
* OUQ99_07825: tRNA-Val [K14237]
* OUQ99_07860: tRNA-Val [K14237]
* OUQ99_09520: tRNA-Val [K14237]

This pathway is Aminoacyl-tRNA biosynthesis - Streptomonospora nanhaiensis.
KEGG pathway snah00970
Class: Genetic Information Processing > Translation
